Pyridoxine 5'-phosphate biosynthesis in Legionella parisiensis

Class: Cofactor biosynthesis. Proteins placed by automatic annotation (unreviewed entries).

Sub-pathway: pyridoxine 5'-phosphate from D-erythrose 4-phosphate
Step 3 of 5: phosphoserine transaminase (EC 2.6.1.52). Genes: serC (lpari_00641, A0A1E5JV77)
  O-phospho-L-serine + 2-oxoglutarate = 3-phosphooxypyruvate + L-glutamate [RHEA:14329]
  4-(phosphooxy)-L-threonine + 2-oxoglutarate = (R)-3-hydroxy-2-oxo-4-phosphooxybutanoate + L-glutamate [RHEA:16573]
Step 5 of 5: pyridoxine 5'-phosphate synthase (EC 2.6.99.2). Genes: pdxJ (lpari_01079, A0A1E5JTP8)
  3-amino-2-oxopropyl phosphate + 1-deoxy-D-xylulose 5-phosphate = pyridoxine 5'-phosphate + phosphate + 2 H2O + H(+) [RHEA:15265]
